A KEGG organism pathway
Organism: Fluviispira sanaruensis (Prokaryotes > Bacteria > Bdellovibrionota > Fluviispira)
The steps and any description are KEGG's general ones. This genome's genes are matched to them by orthology.

Genes
JCM31447_28810: hypothetical protein [K08311; EC 3.6.1.-]
JCM31447_26740: phosphopyruvate hydratase [K01689; EC 4.2.1.11]
pnp (JCM31447_02410): polyribonucleotide nucleotidyltransferase [K00962; EC 2.7.7.8]
JCM31447_03440: RNA helicase [K05592; EC 5.6.2.7]
JCM31447_06410: hypothetical protein [K05592; EC 5.6.2.7]
JCM31447_321500: hypothetical protein [K03654; EC 5.6.2.4]
JCM31447_24170: hypothetical protein [K03628]
JCM31447_05730: ribonuclease Y [K18682; EC 3.1.-.-]
rny (JCM31447_22390): ribonuclease Y [K18682; EC 3.1.-.-]
JCM31447_29620: ribonuclease J [K12574; EC 3.1.-.-]
JCM31447_313800: diphosphate--fructose-6-phosphate 1-phosphotransferase [K00850; EC 2.7.1.11]
JCM31447_04580: molecular chaperone DnaK [K04043]
JCM31447_08750: heat-shock protein Hsp70 [K04043]
groL (JCM31447_22330): molecular chaperone GroEL [K04077; EC 5.6.1.7]
groL (JCM31447_29320): molecular chaperone GroEL [K04077; EC 5.6.1.7]
JCM31447_01490: polyphosphate kinase [K00937; EC 2.7.4.1]

This pathway is RNA degradation - Fluviispira sanaruensis.
KEGG pathway sbf03018
Class: Genetic Information Processing > Folding, sorting and degradation
